MapMan bin: Chromatin organisation > DNA methylation > RNA-directed DNA methylation (RdDM) pathway > RNA polymerase-IV-positioning factor (SHH)
Species: Saccharum spontaneum
Database: MapMan bin assignment (PLAZA 5.0)
Identifier: 12.5.1.7
Parent bin: Chromatin organisation > DNA methylation > RNA-directed DNA methylation (RdDM) pathway

Genes assigned to this bin (9):
- Sspon.02G0016800-1A
- Sspon.02G0016800-2B
- Sspon.02G0016800-3D
- Sspon.02G0017920-1T
- Sspon.02G0017920-2B
- Sspon.02G0017920-3C
- Sspon.02G0017920-4D
- Sspon.02G0017930-1A
- Sspon.02G0033170-1B
